# Mycolic acid biosynthesis - Melioribacter roseus
KEGG pathway mro00074
Organism: Melioribacter roseus (Prokaryotes > Bacteria > Ignavibacteriota > Melioribacter)
The steps and any description are KEGG's general ones. This genome's genes are matched to them by orthology.
Class: Metabolism > Lipid metabolism

Mycolic acids are alpha-alkyl, beta-hydroxy long-chain fatty acids, which are essential components of the cell walls of mycobacteria and related bacteria such as Nocardia and Rhodococcus. The structures of mycolic acids are composed of a meromycolic chain and an alpha-branch. Functional groups and carbon chain lengths vary depending on the genus, species and strain levels of bacteria. Corynebacteria also synthesize mycolic acids, called corynomycolic acids, which are shorter and less modified than mycobacterial mycolic acids. In mycobacteria, the biosynthetic pathway starts with de novo synthesis and elongation of fatty acids by FAS I and FAS II, respectively. FAS II products undergo further elongation, desaturation and modification to produce meromycolic acids, while carboxylation of very-long-chain acyl-CoA further elongated by FAS I yields carboxyacyl-CoA (alpha-branch). Mycolic beta-ketoester formed by condensation of the activated meromycolic chain and the carboxylated acyl chain, upon reduction, leads to the mature mycolate, TMM (trehalose monomycolate). Mycolyltransferase (Ag85) then catalyzes the transfer of a mycolate from TMM to the cell wall arabinogalactan and to other TMMs to form mAGP and TDM (trehalose dimycolate), respectively.

## Reactions
- Malonyl-CoA + Acyl-carrier protein => Malonyl-[acyl-carrier protein]. Malonyl-CoA + Acyl-carrier protein <=> CoA + Malonyl-[acyl-carrier protein] (R01626, EC 2.3.1.39). Catalysed by [acyl-carrier-protein] S-malonyltransferase: MROS_2452.
- Apo-[acyl-carrier protein] => Acyl-carrier protein. CoA + Apo-[acyl-carrier protein] <=> Adenosine 3',5'-bisphosphate + Acyl-carrier protein (R01625, EC 2.7.8.7). Catalysed by holo-[acyl-carrier protein] synthase: MROS_2557.

## Other genes on the map
- MROS_0835: hypothetical protein [K02078]
- MROS_2455: acyl carrier protein [K02078]
